Organism: Ktedonosporobacter rubrisoli. Proteins placed by automatic annotation (unreviewed entries).

Member: 5-amino-6-(D-ribitylamino)uracil--L-tyrosine 4-hydroxyphenyl transferase (EC 2.5.1.147); 7,8-didemethyl-8-hydroxy-5-deazariboflavin synthase (EC 4.3.1.32). Genes: cofH (EPA93_00450, A0A4P6K4Z0)
  5-amino-6-(D-ribitylamino)uracil + L-tyrosine + S-adenosyl-L-methionine = 5-amino-5-(4-hydroxybenzyl)-6-(D-ribitylimino)-5,6-dihydrouracil + 2-iminoacetate + 5'-deoxyadenosine + L-methionine + H(+) [RHEA:55200]
  5-amino-5-(4-hydroxybenzyl)-6-(D-ribitylimino)-5,6-dihydrouracil + S-adenosyl-L-methionine = 7,8-didemethyl-8-hydroxy-5-deazariboflavin + 5'-deoxyadenosine + L-methionine + NH4(+) + H(+) [RHEA:55204]

Pathway: coenzyme F0 biosynthesis (cofactor biosynthesis) in Ktedonosporobacter rubrisoli.
